chlorophyll a degradation I

Organism: Arabidopsis lyrata
Source: AlyrataCyc enzyme list, placed on PMN pathways by enzyme name (computationally predicted pathway/genome database)

Identifier: PWY-5098
Pathway class: Chlorophyll a Degradation
Evidence in the reference record: computational

Summary (from the reference record of this pathway):
General Information: Chlorophyll degradation, corresponding to the loss of green color, is an integral part of leaf senescence and fruit ripening [PMID 16113212, 15012204, 10767575, 12675736]. Chlorophyll degradation occurs in plastids and is divided into early steps which are common to all plants and lead to the production of a colourless, blue-fluorescing intermediate (primary fluorescent chlorophyll catabolite or pFCC) via the formation of a red chlorophyll catabolite (RCC). The final steps of chlorophyll catabolism are species-specific and involve a diversity of modifications of pFCC before the catabolites are finally stored in the vacuole in the form of NCCs [PMID 15012204, 16448336]. NCCs share a common tetrapyrrolic skeleton with an oxygenolytically opened porphyrin macrocycle, with peripheral, species-specific modification at several side chains within different NCCs. The final conversion of modified FCCs to NCCs is a non-enzymatic reaction catalyzed by the acidic vacuolar pH. Enzymatic steps: One of the first step of chlorophyll degradation is dephytylation, or removal of the phytol moiety of the compound. A substantial portion of this phytol remains esterified with fatty acids and with acetic acid, whilst the rest is photooxidatively converted into various isoprenoid compounds. This step is catalyzed by chlorophyllases which have been described in several plants species (for review see [PMID 16448336]) and acts primarily on chlorophyll a. The second enzyme of the pathway, Mg dechelatase, remains elusive. This enzyme catalyzes the release of Mg2+ from chlorophyllide a in exchange from two protons to form pheophorbide a. Since the purification of the protein has been unsuccessful and has led to the detection of a low-molecular-weight compound rather than a protein, the removal of Mg2+ from chlorophyllide a has been postulated to be performed by a 'Mg-dechelating substance', or MCS. It is uncertain whether MCS represents an active cofactor of Mg-dechelatase. The structure of either Mg-dechelatase or MCS remains to be determined [PMID 16448336]. The next two steps are decisive in the loss of green colour. The ring-opening of, and production of the first identifiable colourless product pFCC from pheophorbide a requires two proteins from gerontoplasts membranes and stroma. Opening of the ring through oxygenolysis of pheophorbide a is catalyzed by the membrane-localized, nonheme iron-containing monooxygenase, pheophorbide a oxygenase (PaO) which yields red bilin RCC. This compound is channeled to RCCR which further reduces it to form pFCC. Both enzymes use reduced ferredoxin as immediate electron donor[PMID 15012204].

Reaction steps:
1. chlorophyll a + H2O => H+ + chlorophyllide a + phytol (EC 3.1.1.14; RXN-7738)
   enzyme: Chlorophyllase, encoded by AL1G32390, AL8G16280
2. chlorophyllide a + 2 H+ => pheophorbide a + Mg2+ (EC 4.99.1.10; RXN-7739)
   enzyme: magnesium dechelatase, encoded by AL7G30600, AL1G52110
3. pheophorbide a + dioxygen + 2 reduced ferredoxin [iron-sulfur] cluster + 2 H+ => epoxypheophorbide a + H2O + 2 oxidized ferredoxin [iron-sulfur] cluster (RXN-17252)
   enzyme: pheophorbide a oxygenase, encoded by AL7G27430, AL5G23340, AL4G15860
4. epoxypheophorbide a + H2O => red chlorophyll catabolite (RXN-17253; spontaneous)
5. red chlorophyll catabolite + 2 reduced ferredoxin [iron-sulfur] cluster + 2 H+ => primary fluorescent chlorophyll catabolite + 2 oxidized ferredoxin [iron-sulfur] cluster (EC 1.3.7.12; RXN-7741)
   enzyme: red chlorophyll catabolite reductase, encoded by AL7G13770
6. pheophorbide a + H2O + H+ => pyropheophorbide a + methanol + CO2 (EC 3.1.1.82; 3.1.1.82-RXN)
   enzyme: pheophorbidase, encoded by AL1G48430
   follows step 2

Genes (9): AL1G32390, AL8G16280, AL7G30600, AL1G52110, AL7G27430, AL5G23340, AL4G15860, AL7G13770, AL1G48430
